Cell cycle organisation > mitosis and meiosis > metaphase to anaphase transition > Anaphase-Promoting Complex/Cyclosome (APC/C)-dependent ubiquitination > APC/C E3 ubiquitin protein ligase complex > platform subcomplex > component APC5
Marchantia polymorpha, MapMan bin assignment (PLAZA 5.0)

Identifier: 13.3.3.1.1.1.3
Parent bin: Cell cycle organisation > mitosis and meiosis > metaphase to anaphase transition > Anaphase-Promoting Complex/Cyclosome (APC/C)-dependent ubiquitination > APC/C E3 ubiquitin protein ligase complex > platform subcomplex

Genes assigned to this bin (1):
- Mapoly0007s0190
